Amino acid metabolism > glutamate group amino acid biosynthesis > glutamate-derived amino acids > arginine > carbamoyl phosphate synthetase heterodimer > small subunit
Solanum lycopersicum, MapMan bin assignment (MapMan store resource 539)

Identifier: 4.1.1.2.1.2
Parent bin: Amino acid metabolism > glutamate group amino acid biosynthesis > glutamate-derived amino acids > arginine > carbamoyl phosphate synthetase heterodimer

Genes assigned to this bin (1):
- LOC101258052 (carbamoyl phosphate synthase small chain, chloroplastic)
